L-proline biosynthesis in Jiangella asiatica

Class: Amino-acid biosynthesis. Proteins placed by automatic annotation (unreviewed entries).

Sub-pathway: L-glutamate 5-semialdehyde from L-glutamate
Step 1 of 2: glutamate 5-kinase (EC 2.7.2.11). Genes: proB (E1269_17505, A0A4R5D5B3)
  L-glutamate + ATP = L-glutamyl 5-phosphate + ADP [RHEA:14877]
Step 2 of 2: glutamate-5-semialdehyde dehydrogenase (EC 1.2.1.41). Genes: proA (E1269_17500, A0A4R5DDA0)
  L-glutamate 5-semialdehyde + phosphate + NADP(+) = L-glutamyl 5-phosphate + NADPH + H(+) [RHEA:19541]

Sub-pathway: L-proline from L-glutamate 5-semialdehyde
Step 1 of 1: pyrroline-5-carboxylate reductase (EC 1.5.1.2). Genes: proC (E1269_10280, A0A4R5DB08)
  L-proline + NADP(+) = (S)-1-pyrroline-5-carboxylate + NADPH + 2 H(+) [RHEA:14109]
  L-proline + NAD(+) = (S)-1-pyrroline-5-carboxylate + NADH + 2 H(+) [RHEA:14105]

Not placed at a step:
Other members. Genes: rocD (E1269_25670, A0A4R5CKC7)
